Organism: Novosphingobium fuchskuhlense. Proteins placed by automatic annotation (unreviewed entries).

Sub-pathway: 2-hydroxy-3-oxobutyl phosphate from D-ribulose 5-phosphate
Step 1 of 1: 3,4-dihydroxy-2-butanone-4-phosphate synthase (EC 4.1.99.12). Genes: ribB (AQZ52_17340, A0A124JTV4)
  D-ribulose 5-phosphate = (2S)-2-hydroxy-3-oxobutyl phosphate + formate + H(+) [RHEA:18457]

Sub-pathway: 5-amino-6-(D-ribitylamino)uracil from GTP
Step 1 of 4: GTP cyclohydrolase II (EC 3.5.4.25). Genes: ribA (AQZ52_00910, A0A124JWQ0)
  GTP + 4 H2O = 2,5-diamino-6-hydroxy-4-(5-phosphoribosylamino)-pyrimidine + formate + 2 phosphate + 3 H(+) [RHEA:23704]
Step 2 of 4: diaminohydroxyphosphoribosylaminopyrimidine deaminase (EC 3.5.4.26); 5-amino-6-(5-phosphoribosylamino)uracil reductase (EC 1.1.1.193). Genes: AQZ52_14365 (A0A117UTI5)
  2,5-diamino-6-hydroxy-4-(5-phosphoribosylamino)-pyrimidine + H2O + H(+) = 5-amino-6-(5-phospho-D-ribosylamino)uracil + NH4(+) [RHEA:21868]
  5-amino-6-(5-phospho-D-ribitylamino)uracil + NADP(+) = 5-amino-6-(5-phospho-D-ribosylamino)uracil + NADPH + H(+) [RHEA:17845]

Sub-pathway: riboflavin from 2-hydroxy-3-oxobutyl phosphate and 5-amino-6-(D-ribitylamino)uracil
Step 1 of 2: 6,7-dimethyl-8-ribityllumazine synthase (EC 2.5.1.78). Genes: ribH (AQZ52_17335, A0A117UTF5)
  (2S)-2-hydroxy-3-oxobutyl phosphate + 5-amino-6-(D-ribitylamino)uracil = 6,7-dimethyl-8-(1-D-ribityl)lumazine + phosphate + 2 H2O + H(+) [RHEA:26152]

Pathway: riboflavin biosynthesis (cofactor biosynthesis) in Novosphingobium fuchskuhlense.
